Glycerolipid metabolism in unclassified Blautia (metagenomic species pangenome msp_1385)
Subsystem of Gut microbiome atlas model msp_1385, a genome-scale metabolic model of unclassified Blautia (metagenomic species pangenome msp_1385). It holds 8 reactions.
The model file names no subsystems; reactions are grouped by the subsystem or pathway that their identifiers have in BiGG, VMH, KEGG or MetaCyc, so a group may be only a fragment of its pathway.

- NADH + H+ + D-Glyceraldehyde → NAD + Glycerol in the cytosol. Glycerol:NAD+ oxidoreductase (EC 1.1.1.1, 1.1.1.2, 1.1.1.21, 1.1.1.72), no gene assigned.
- NADPH + H+ + D-Glyceraldehyde → NADP + Glycerol in the cytosol. Glycerol:NADP+ oxidoreductase (EC 1.1.1.1, 1.1.1.2, 1.1.1.21, 1.1.1.72), no gene assigned.
- Glycerol-3-phosphate + Acyl-CoA → CoA + 1-Acyl-sn-glycerol 3-phosphate in the cytosol. acyl-CoA:sn-glycerol-3-phosphate 1-O-acyltransferase (EC 2.3.1.15), no gene assigned.
- 1-Acyl-sn-glycerol 3-phosphate + Acyl-CoA → CoA + 1,2-diacyl-sn-glycerol 3-phosphate in the cytosol. 1-acylglycerol-3-phosphate O-acyltransferase (EC 2.3.1.51), no gene assigned.
- Phosphatidylglycerol + Diglucosyl-diacylglycerol ⇌ 1,2-Diacyl-sn-glycerol + Glycerophosphoglycoglycerolipid in the cytosol. Phosphatidylglycerol:membrane-derived-oligosaccharide-D-glucose (EC 2.7.8.20), no gene assigned.
- H2O + 1,2-Diacyl-sn-glycerol → Carboxylic acid + H+ + Glyceride in the cytosol. 1,2-Diacyl-sn-glycerol acylhydrolase (EC 3.1.1.3, 3.1.1.79), no gene assigned.
- H2O + Glyceride → Carboxylic acid + H+ + Glycerol in the cytosol. Glycerol-ester acylhydrolase (EC 3.1.1.23, 3.1.1.79), no gene assigned.
- H2O + DGDG → Galactose + MGDG in the cytosol. Digalactosyl-diacylglycerol galactohydrolase (EC 3.2.1.22), no gene assigned.